Shewanella baltica OS155

Carbohydrate-active enzymes of this genome, by CAZy family (locus or protein name [GenBank protein]).
Taxonomy ID: 325240
Lineage: cellular organisms; Bacteria; Pseudomonadati; Pseudomonadota; Gammaproteobacteria; Alteromonadales; Shewanellaceae; Shewanella; Shewanella baltica
Glycoside Hydrolases (GH) in 37 proteins; GlycosylTransferases (GT) in 27 proteins; Carbohydrate Esterases (CE) in 3 proteins; Auxiliary Activitys (AA) in 1 proteins; Carbohydrate-Binding Modules (CBM) in 11 proteins

GH1 (1): Sbal_1131 [ABN60651.1]
GH3 (2): Sbal_1133 [ABN60653.1]; Sbal_2416 [ABN61909.1]
GH13 (5): Sbal_2287 [ABN61783.1]; Sbal_2289 [ABN61785.1]; Sbal_2290 [ABN61786.1]; Sbal_4288 [ABN63753.1]; Sbal_4573 [ABN63936.1]
GH15 (1): Sbal_2348 + Sbal_2349 [ABN61841.1]
GH18+CBM5+CBM5 (1): Sbal_3083 [ABN62564.1]
GH20 (1): Sbal_1405 [ABN60923.1]
GH23 (3): Sbal_2273 [ABN61769.1]; Sbal_2981 [ABN62463.1]; Sbal_4559 [ABN63922.1]
GH23+CBM50+CBM50 (1): Sbal_3737 [ABN63211.1]
GH23+CBM50+CBM50+CBM50 (1): Sbal_1995 [ABN61499.1]
GH24 (2): Sbal_1293 [ABN60811.1]; Sbal_3605 [ABN63080.1]
GH57 (1): Sbal_2964 [ABN62446.1]
GH73 (1): Sbal_2939 [ABN62421.1]
GH77 (1): Sbal_1330 [ABN60848.1]
GH97 (1): Sbal_2329 [ABN61822.1]
GH103 (3): Sbal_1870 [ABN61376.1]; Sbal_2591 [ABN62084.1]; Sbal_3277 [ABN62757.1]
GH109 (1): Sbal_2793 [ABN62280.1]
GH186 (3): Sbal_0877 [ABN60402.1]; Sbal_1896 [ABN61402.1]; Sbal_2559 [ABN62052.1]
GHnc (5): Sbal_1033 [ABN60557.1]; Sbal_2213 [ABN61709.1]; Sbal_4499 [ABN63862.1]; Sbal_3278 [ABN62758.1]; Sbal_2460 [ABN61953.1]
GT1 (1): Sbal_3890 [ABN63360.1]
GT2 (6): Sbal_0072 [ABN59608.1]; Sbal_0337 [ABN59870.1]; Sbal_1897 [ABN61403.1]; Sbal_2879 [ABN62362.1]; Sbal_2881 [ABN62364.1]; Sbal_2884 [ABN62367.1]
GT4 (3): Sbal_0066 [ABN59602.1]; Sbal_2886 [ABN62369.1]; Sbal_2882 [ABN62365.1]
GT5 (1): Sbal_1335 [ABN60853.1]
GT9 (1): Sbal_0062 [ABN59598.1]
GT19 (1): Sbal_1463 [ABN60981.1]
GT28 (1): Sbal_0402 [ABN59934.1]
GT30 (1): Sbal_0060 [ABN59596.1]
GT35 (1): Sbal_1333 [ABN60851.1]
GT51 (4): Sbal_0583 [ABN60112.1]; Sbal_3413 [ABN62890.1]; Sbal_4119 [ABN63584.1]; Sbal_4282 [ABN63747.1]
GT104 (1): Sbal_2231 [ABN61727.1]
GT119 (2): Sbal_0401 [ABN59933.1]; Sbal_3276 [ABN62756.1]
GT122 (1): Sbal_2883 [ABN62366.1]
GTnc (3): Sbal_0065 [ABN59601.1]; Sbal_0064 [ABN59600.1]; Sbal_2841 [ABN62326.1]
CE4+CBM12 (1): Sbal_1411 [ABN60929.1]
CE9 (1): Sbal_1086 [ABN60608.1]
CE11 (1): Sbal_0407 [ABN59939.1]
AA10+CBM73 (1): Sbal_0896 [ABN60421.1]
CBM5+GH18+CBM5 (1): Sbal_2491 [ABN61984.1]
CBM48+GH13 (2): Sbal_1331 [ABN60849.1]; Sbal_1332 [ABN60850.1]
CBM50 (3): Sbal_3120 [ABN62601.1]; Sbal_0033 [ABN59569.1]; Sbal_0555 [ABN60084.1]